# Cellular respiration > pyruvate oxidation > mitochondrial pyruvate dehydrogenase complex > regulation

Organism: Glycine max
Source: MapMan bin assignment (MapMan store resource 533)

Cellular respiration > pyruvate oxidation > mitochondrial pyruvate dehydrogenase complex > regulation > pyruvate dehydrogenase kinase (5):
- LOC100814079 (Pyruvate dehydrogenase [lipoamide] kinase-like)
- glyma.14g127500
- PDK3 (mitochondrial pyruvate dehydrogenase E1alpha-kinase 3)
- LOC100779408 (pyruvate dehydrogenase (acetyl-transferring) kinase, mitochondrial)
- LOC100785344 (pyruvate dehydrogenase (acetyl-transferring) kinase, mitochondrial)

Identifier: 2.2.1.4
Parent bin: Cellular respiration > pyruvate oxidation > mitochondrial pyruvate dehydrogenase complex
Child terms with annotated genes: Cellular respiration > pyruvate oxidation > mitochondrial pyruvate dehydrogenase complex > regulation > pyruvate dehydrogenase kinase (5)
